L-arginine biosynthesis in Pseudomonas mucidolens

Class: Amino-acid biosynthesis. Proteins placed by automatic annotation (unreviewed entries).

Sub-pathway: N(2)-acetyl-L-ornithine from L-glutamate
Step 1 of 4: amino-acid N-acetyltransferase (EC 2.3.1.1). Genes: argA (SAMN05216202_4908, A0A1H2NWT5)
  L-glutamate + acetyl-CoA = N-acetyl-L-glutamate + CoA + H(+) [RHEA:24292]
Step 1 of 4: amino-acid N-acetyltransferase (EC 2.3.1.1); glutamate N-acetyltransferase (EC 2.3.1.35). Genes: argJ (SAMN05216202_0455, A0A1H2LTW8)
  L-glutamate + acetyl-CoA = N-acetyl-L-glutamate + CoA + H(+) [RHEA:24292]
  N(2)-acetyl-L-ornithine + L-glutamate = N-acetyl-L-glutamate + L-ornithine [RHEA:15349]
Step 2 of 4: acetylglutamate kinase (EC 2.7.2.8). Genes: argB (SAMN05216202_4797, A0A1H2NVJ3)
  N-acetyl-L-glutamate + ATP = N-acetyl-L-glutamyl 5-phosphate + ADP [RHEA:14629]
Step 3 of 4: N-acetyl-gamma-glutamyl-phosphate reductase (EC 1.2.1.38). Genes: argC (SAMN05216202_2331, A0A1H2MTV2), argC (SAMN05216202_5241, A0A1H2P2U1)
  N-acetyl-L-glutamate 5-semialdehyde + phosphate + NADP(+) = N-acetyl-L-glutamyl 5-phosphate + NADPH + H(+) [RHEA:21588]
Step 4 of 4: acetylornithine transaminase (EC 2.6.1.11). Genes: argD (SAMN05216202_0601, A0A1H2LWM8)
  N(2)-acetyl-L-ornithine + 2-oxoglutarate = N-acetyl-L-glutamate 5-semialdehyde + L-glutamate [RHEA:18049]

Sub-pathway: carbamoyl phosphate from bicarbonate
Step 1 of 1: carbamoyl-phosphate synthase (glutamine-hydrolyzing) (EC 6.3.5.5). Genes: carA (SAMN05216202_3854, A0A1H2NJ28)
  hydrogencarbonate + L-glutamine + 2 ATP + H2O = carbamoyl phosphate + L-glutamate + 2 ADP + phosphate + 2 H(+) [RHEA:18633]
  L-glutamine + H2O = L-glutamate + NH4(+) [RHEA:15889]
Step 1 of 1: carbamoyl-phosphate synthase (glutamine-hydrolyzing) (EC 6.3.5.5); carbamoyl-phosphate synthase (ammonia) (EC 6.3.4.16). Genes: carB (SAMN05216202_3853, A0A1H2NIS3)
  hydrogencarbonate + L-glutamine + 2 ATP + H2O = carbamoyl phosphate + L-glutamate + 2 ADP + phosphate + 2 H(+) [RHEA:18633]
  hydrogencarbonate + NH4(+) + 2 ATP = carbamoyl phosphate + 2 ADP + phosphate + 2 H(+) [RHEA:18029]

Sub-pathway: L-arginine from L-ornithine and carbamoyl phosphate
Step 2 of 3: argininosuccinate synthase (EC 6.3.4.5). Genes: argG (SAMN05216202_0337, A0A1H2LSN3)
  L-citrulline + L-aspartate + ATP = 2-(N(omega)-L-arginino)succinate + AMP + diphosphate + H(+) [RHEA:10932]
Step 3 of 3: argininosuccinate lyase (EC 4.3.2.1). Genes: argH (SAMN05216202_4847, A0A1H2NW70), SAMN05216202_5309 (A0A1H2P1N8)
  2-(N(omega)-L-arginino)succinate = fumarate + L-arginine [RHEA:24020]
